Fatty acid biosynthesis in Streptomyces cahuitamycinicus

Class: Lipid metabolism. Proteins placed by automatic annotation (unreviewed entries).

Member: beta-ketoacyl-[acyl-carrier-protein] synthase III (EC 2.3.1.180). Genes: fabH (C1J00_17415, A0A2N8TPK7), fabH (C1J00_11475, A0A2N8TSW3)
  malonyl-[ACP] + acetyl-CoA + H(+) = 3-oxobutanoyl-[ACP] + CO2 + CoA [RHEA:12080]
Member: 3-oxoacyl-[acyl-carrier-protein] reductase (EC 1.1.1.100). Genes: fabG (C1J00_06890, A0A2N8TV68)
  a (3R)-hydroxyacyl-[ACP] + NADP(+) = a 3-oxoacyl-[ACP] + NADPH + H(+) [RHEA:17397]
Member: beta-ketoacyl-[acyl-carrier-protein] synthase I (EC 2.3.1.41); beta-ketoacyl-[acyl-carrier-protein] synthase II (EC 2.3.1.179). Genes: C1J00_11485 (A0A2N8TSV2)
  a fatty acyl-[ACP] + malonyl-[ACP] + H(+) = a 3-oxoacyl-[ACP] + holo-[ACP] + CO2 [RHEA:22836]
  (9Z)-hexadecenoyl-[ACP] + malonyl-[ACP] + H(+) = 3-oxo-(11Z)-octadecenoyl-[ACP] + holo-[ACP] + CO2 [RHEA:55040]
Other members. Genes: acpP (C1J00_11480, A0A2N8TST0)
